Organism: Populus trichocarpa
Source: MapMan bin assignment (PLAZA 5.0)

Genes assigned to this bin (1):
- LOC7481606 (succinate-semialdehyde dehydrogenase, mitochondrial)

MapMan bin: Amino acid metabolism > degradation > gamma-aminobutyrate (GABA) > succinate formation > NAD-dependent succinic semialdehyde dehydrogenase
Identifier: 4.2.2.2.1
Parent bin: Amino acid metabolism > degradation > gamma-aminobutyrate (GABA) > succinate formation
